EMBL GEMs Thermonema rossianum DSM 10300: Methionine Metabolism
Organism: Thermonema rossianum DSM 10300
20 reactions and 14 genes.
The model file names no subsystems; reactions are grouped by the subsystem or pathway that their identifiers have in BiGG, VMH, KEGG or MetaCyc, so a group may be only a fragment of its pathway.

1. Homoserine O trans acetylase (HSERTA), EC 2.3.1.31
   Acetyl-CoA + L-Homoserine <=> CoA + O Acetyl L homoserine  (cytosol)
   Genes: WP_038031434.1 or WP_051633268.1

2. O acetylhomoserine  thiol  lyase (AHSERL2), EC 2.5.1.49
   Hydrogen sulfide + O Acetyl L homoserine => Acetate + H+ + L-Homocysteine  (cytosol)
   Genes: WP_038031239.1 or WP_038031434.1

3. Adenosylhomocysteinase (AHCi), EC 3.3.1.1
   S-Adenosyl-L-homocysteine + H2O <=> Adenosine + L-Homocysteine  (cytosol)
   Genes: WP_038031735.1

4. Cystathionine beta synthase (CYSTS), EC 4.2.1.22
   L-Homocysteine + L-Serine => L-Cystathionine + H2O  (cytosol)
   Genes: WP_038030767.1

5. Cystathionine g lyase (CYSTGL), EC 4.4.1.1
   L-Cystathionine + H2O => 2-Oxobutanoate + L-Cysteine + Ammonium  (cytosol)
   Genes: WP_038031239.1

6. Metb1 (METB1), EC 2.5.1.48
   L-Cysteine + O Acetyl L homoserine => Acetate + L-Cystathionine + H+  (cytosol)
   Genes: WP_038028362.1 or WP_038031239.1

7. O-succinylhomoserine lyase (L-cysteine) (SHSL1), EC 2.5.1.48
   L-Cysteine + O-Succinyl-L-homoserine => L-Cystathionine + H+ + Succinate  (cytosol)
   Genes: WP_038028362.1 or WP_038031239.1 or WP_038031434.1

8. Homocysteine S-methyltransferase (HCYSMT), EC 2.1.1.10
   S-Adenosyl-L-methionine + L-Homocysteine => S-Adenosyl-L-homocysteine + H+ + L-Methionine  (cytosol)
   Genes: WP_038032699.1

9. Cytosine 5 methyltransferase (CYTOM), EC 2.1.1.37
   S-Adenosyl-L-methionine + Cytosine <=> S-Adenosyl-L-homocysteine + H+ + 5-Methylcytosine  (cytosol)

10. Methionine adenosyltransferase (METAT), EC 2.5.1.6
   ATP + H2O + L-Methionine => S-Adenosyl-L-methionine + Phosphate + Diphosphate  (cytosol)
   Genes: WP_038031748.1

11. Methionine g lyase (METGL), EC 4.4.1.11
   H2O + L-Methionine => 2-Oxobutanoate + Ammonium + Methanethiol  (cytosol)
   Genes: WP_051633011.1

12. Methionine oxidation (spontaneous) (METOX1s)
   Hydrogen peroxide + L-Methionine => H2O + L-Methionine Sulfoxide  (cytosol)
   Genes: none (spontaneous)

13. L-methionine-S-oxide reductase (METSOXR1), EC 1.8.4.14
   L-Methionine Sulfoxide + Reduced thioredoxin => H2O + L-Methionine + Oxidized thioredoxin  (cytosol)
   Genes: WP_084147238.1

14. Methionine oxidation 2 (spontaneous) (METOX2s)
   Hydrogen peroxide + L-Methionine => H2O + L-methionine-R-sulfoxide  (cytosol)
   Genes: none (spontaneous)

15. L-methionine-R-sulfoxide reductase (METSOXR2), EC 1.8.4.14
   L-methionine-R-sulfoxide + Reduced thioredoxin => H2O + L-Methionine + Oxidized thioredoxin  (cytosol)
   Genes: WP_038030613.1 or (WP_038030613.1 and WP_038032447.1) or (WP_038030613.1 and WP_051633273.1)

16. Methionine synthase (METS), EC 2.1.1.13
   5-Methyltetrahydrofolate + L-Homocysteine => H+ + L-Methionine + 5,6,7,8-Tetrahydrofolate  (cytosol)
   Genes: WP_038028528.1

17. METS (METS_1), EC 2.1.1.13
   5-Methyltetrahydrofolate + L-Homocysteine => L-Methionine + 5,6,7,8-Tetrahydrofolate  (cytosol)
   Genes: WP_038028528.1

18. Homoserine O-succinyltransferase (HSST), EC 2.3.1.46
   L-Homoserine + Succinyl-CoA => CoA + O-Succinyl-L-homoserine  (cytosol)

19. O-succinylhomoserine lyase (H2S) (SHSL2r), EC 2.5.1.48
   Hydrogen sulfide + O-Succinyl-L-homoserine => H+ + L-Homocysteine + Succinate  (cytosol)
   Genes: WP_038028362.1 or WP_038031239.1 or WP_038031434.1

20. O succinylhomoserine lyase  elimination   reversible (SHSL4r), EC 4.2.99.9
   H2O + O-Succinyl-L-homoserine => 2-Oxobutanoate + H+ + Ammonium + Succinate  (cytosol)
   Genes: WP_038028362.1 or WP_038031239.1

Genes: WP_038031735.1, WP_038031239.1, WP_038031434.1, WP_038030767.1, WP_038032699.1, WP_051633268.1, WP_038031748.1, WP_038028362.1, WP_051633011.1, WP_038028528.1, WP_084147238.1, WP_038030613.1, WP_038032447.1, WP_051633273.1